methylsalicylate biosynthesis

Organism: Panicum hallii
Source: PhalliiCyc enzyme list, placed on PMN pathways by enzyme name (computationally predicted pathway/genome database)

Identifier: PWY18C3-22
Pathway class: Salicylate Biosynthesis
Linked pathways: methylsalicylate -> methylsalicylate degradation -> phenylpropanoid volatiles glycoconjugation (tomato); salicylate -> salicylate biosynthesis II
Expected taxonomic range: Magnoliopsida
Expected taxonomic range: Magnoliopsida
References: PMID 9881368, 24692651, 23955880, 26197563, 16222805, 11960742, 20462477, 23383981, 12921438, 8880210, 17810266, 15283665, 17904410, 17916738, 17916698, 19131332, 21311035, 20070566, 20059742

Summary (from the reference record of this pathway):
The organic volatile methylsalicylate is one of the more than 400 identified volatile organic compounds (VOCs) in plants detected so far [PMID 9881368] which play important roles in defining taste and aroma in fruits such as tomato [PMID 24692651]. But VOCs also represent compounds involved in plant defense through luring predators to plants preyed on by pests [PMID 23955880, 26197563, 16222805] and reproductive biology by attracting pollinators [PMID 11960742, 20462477, 23383981, 12921438]. Although hundreds of VOCs have been found in tomato, methylsalicylate belongs to the few aroma and flavor forming volatile compounds which are above the range of olfactory threshold perceivable by humans. Methylsalicylate is the principal compound (98%) found in essential oil of the perennial plant wintergreen (Gaultheria procumbens) and has been frequently used as food and medicinal additive claimed to have contributed to a drop in cardiovascular mortality in the United States. On the other side, methylsalicylate has also been under investigation because of potential poisoning effects on humans [PMID 8880210]. The catalyzing enzyme, i.e. salicylate 1-O-methyltransferase has been first characterized from Clarkia breweri which is also a member of a new methyltransferase family referred to as SABATH. Salicylate is known as an hormone that is involved in systemic disease resistant in plants, also referred to as systemic acquired resistance (SAR) [PMID 17810266, 15283665, 17904410] but growing evidence points to methylsalicylate as the transmitted signal [PMID 17916738, 17916698, 19131332, 21311035]. However, in order to initiate SAR methylsalicylate must be converted back to salicylate at the target location because in many cases O-methylester of plant hormones have been shown to be ineffective (see methylsalicylate degradation). In tomato, a cDNA encoding a salicylate O-methyltransferase (SAMT1) has been identified, cloned and expressed in E. coli and subsequently subjected to biochemical assays to determine catalytic properties of the enzyme [PMID 20070566]. It could be demonstrated that the SAMT1 encoded protein was very specific for salicylate forming methylsalicylate, hence acting as a salicylate 1-O-methyltransferase. This finding was confirmed by in vivo experiments with sense and antisense transgenic plants either producing significantly more methylsalicylate than control plants or significantly less of the methylsalicylate product [PMID 20070566]. In addition, silencing SAMT1 resulted in a higher infection rate by spider mites (Tetranychus urticae) in tomato because this plant pest became virtually undetectable for their predators. The switching-off of SAMT1 also made tomato plants more prone towards the root fungus Fusarium oxysporum indicating that SAMT1 and its encoded enzyme is able to interfere with direct and indirect plant defense reactions [PMID 20059742].

Reaction steps:
1. S-adenosyl-L-methionine + salicylate => methylsalicylate + S-adenosyl-L-homocysteine (EC 2.1.1.274; RXN-6723)
   enzyme: salicylate 1-O-methyltransferase, encoded by Pahal.5G191800, Pahal.6G065800, Pahal.4G272300, Pahal.4G278400

Genes (4): Pahal.5G191800, Pahal.6G065800, Pahal.4G272300, Pahal.4G278400
